[NiFe] hydrogenase maturation in Shewanella polaris

Class: Protein modification. Proteins placed by automatic annotation (unreviewed entries).

Member. Genes: hypF (FH971_09410, A0A4Y5YEG9)
  C-terminal L-cysteinyl-[HypE protein] + carbamoyl phosphate + ATP + H2O = C-terminal S-carboxamide-L-cysteinyl-[HypE protein] + AMP + phosphate + diphosphate + H(+) [RHEA:55636]
